Regulon: NAC052 targets
Species: Arabidopsis thaliana
Database: PlantRegMap
Transcription factor gene: AT3G10490

Targets with a motif in open or footprinted chromatin (246):
ABC4, ABCA3, ABCB4, ABCG28, AGL51, ANAC087, APX3, ASN3, AT1G01453, AT1G02890, AT1G03440, AT1G04990, AT1G05240, AT1G05700, AT1G06137, AT1G07120, AT1G07500, AT1G11572, AT1G13310, AT1G14315, AT1G17310, AT1G17345, AT1G17430, AT1G17960, AT1G19690,
AT1G20180, AT1G24430, AT1G26410, AT1G30757, AT1G35330, AT1G49140, AT1G49150, AT1G49900, AT1G50930, AT1G52430, AT1G52450, AT1G55240, AT1G55830, AT1G59950, AT1G61880, AT1G62310, AT1G62820, AT1G64020, AT1G65120, AT1G69460, AT1G69470, AT1G69630, AT1G69990, AT1G71370, AT1G72760,
AT1G73602, AT1G75870, AT1G77730, AT2G03750, AT2G18190, AT2G18193, AT2G18340, AT2G20030, AT2G22360, AT2G24370, AT2G27505, AT2G30840, AT2G31710, AT2G32600, AT2G34380, AT2G36540, AT2G38790, AT2G41780, AT2G45720, AT2G46995, AT3G01190, AT3G01430, AT3G02468, AT3G02590, AT3G03060,
AT3G05350, AT3G09960, AT3G10320, AT3G10680, AT3G12955, AT3G15040, AT3G15359, AT3G19508, AT3G21781, AT3G21790, AT3G22415, AT3G24570, AT3G24580, AT3G26720, AT3G43580, AT3G45730, AT3G46450, AT3G46600, AT3G53490, AT3G54130, AT3G57680, AT3G58020, AT3G59695, AT3G59840, AT3G60560,
AT3G61550, AT3G62630, AT3G63290, AT3G63360, AT4G00467, AT4G02230, AT4G02540, AT4G04190, AT4G08555, AT4G08730, AT4G08740, AT4G09120, AT4G09690, AT4G10510, AT4G22940, AT4G23515, AT4G28460, AT4G29930, AT4G33170, AT4G33970, AT4G34360, AT4G35220, AT4G38552, AT4G38560, AT4G38710,
AT4G39530, AT4G39670, AT5G02385, AT5G06520, AT5G06890, AT5G06970, AT5G09770, AT5G13140, AT5G14110, AT5G15390, AT5G21080, AT5G23470, AT5G24430, AT5G25840, AT5G26260, AT5G38610, AT5G40040, AT5G40690, AT5G41780, AT5G43450, AT5G49350, AT5G51260, AT5G51530, AT5G52490, AT5G53960,
AT5G54450, AT5G55150, AT5G55980, AT5G59616, AT5G59930, AT5G60700, AT5G60750, AT5G61510, AT5G64230, AT5G67140, BAG2, BIP3, bZIP43, BZIP60, C2, CAX4, CAX7, CEN2, CLE9, CRF3, CRF5, CRK36, CRK5, CSLB01, CXIP1,
CYP718, CYP76C2, CYP81D8, CYP86C2, CYP86C3, CYP88A3, DAZ2, DBR1, ENA, EP1, FBA8, FMO GS-OX4, ftsh10, GAD5, GPX2, GRF8, HCEF1, HLECRK, HO4, HSP23.6-MITO, ICK1, ICK5, LCBK1, LGT8, MEE44,
MIR156h, NAC010, NAC050, NAP7, NDA1, NDB2, NTH2, NUDT24, OFP17, ORA47, OTP86, PA200, PDE135, PDE247, PHB5, PKT4, PLL5, PTAC16, REV3, RHD1, RHL41, RLP36, RLP54, SAC52, SAMDC,
SK42, SKIP5, SMP1, SPA3, SPPL5, SQD1, SWI1, TFIIB, TH1, TPR12, TRXF2, TUA5, U1A, UGT73C6, UGT74E2, VDAC3, WDR5a, WIH3, WRKY75, YUC8, ZAT11
